Pathway: Amino sugar and nucleotide sugar metabolism - Francisella hispaniensis 3523
KEGG pathway fcn00520
Organism: Francisella hispaniensis 3523 (Prokaryotes > Bacteria > other Gammaproteobacteria > Francisella)
Genes are placed on KEGG's reference pathway by orthology. The organism may not use every step.
Class: Metabolism > Glycan biosynthesis and metabolism

## UDP-MurNAc biosynthesis, Fru-6P => UDP-MurNAc (module M00995, complete in this genome)
1) D-Fructose 6-phosphate => D-Glucosamine 6-phosphate. L-Glutamine + D-Fructose 6-phosphate <=> L-Glutamate + D-Glucosamine 6-phosphate (R00768, EC 2.6.1.16). Catalysed by glutamine---fructose-6-phosphate transaminase (isomerizing): FN3523_0440, FN3523_0795.
2) D-Glucosamine 6-phosphate <=> alpha-D-Glucosamine 1-phosphate. alpha-D-Glucosamine 1-phosphate <=> D-Glucosamine 6-phosphate (R02060, EC 5.4.2.10). Catalysed by phosphoglucosamine mutase: FN3523_1691.
3) alpha-D-Glucosamine 1-phosphate => N-Acetyl-alpha-D-glucosamine 1-phosphate. Acetyl-CoA + alpha-D-Glucosamine 1-phosphate <=> CoA + N-Acetyl-alpha-D-glucosamine 1-phosphate (R05332, EC 2.3.1.157). Catalysed by bifunctional UDP-N-acetylglucosamine pyrophosphorylase / glucosamine-1-phosphate N-acetyltransferase: FN3523_0439.
4) N-Acetyl-alpha-D-glucosamine 1-phosphate => UDP-N-acetyl-alpha-D-glucosamine. UTP + N-Acetyl-alpha-D-glucosamine 1-phosphate <=> Diphosphate + UDP-N-acetyl-alpha-D-glucosamine (R00416, EC 2.7.7.23). Catalysed by bifunctional UDP-N-acetylglucosamine pyrophosphorylase / glucosamine-1-phosphate N-acetyltransferase: FN3523_0439.
5) UDP-N-acetyl-alpha-D-glucosamine => UDP-N-acetyl-3-(1-carboxyvinyl)-D-glucosamine. Phosphoenolpyruvate + UDP-N-acetyl-alpha-D-glucosamine <=> UDP-N-acetyl-3-(1-carboxyvinyl)-D-glucosamine + Orthophosphate (R00660, EC 2.5.1.7). Catalysed by UDP-N-acetylglucosamine 1-carboxyvinyltransferase: FN3523_0411.
6) UDP-N-acetyl-3-(1-carboxyvinyl)-D-glucosamine => UDP-N-acetylmuramate. UDP-N-acetylmuramate + NAD+ <=> UDP-N-acetyl-3-(1-carboxyvinyl)-D-glucosamine + NADH + H+ (R03191, EC 1.3.1.98). Catalysed by UDP-N-acetylmuramate dehydrogenase: FN3523_0412. Alternatively: UDP-N-acetylmuramate + NADP+ <=> UDP-N-acetyl-3-(1-carboxyvinyl)-D-glucosamine + NADPH + H+ (R03192, EC 1.3.1.98). Catalysed by UDP-N-acetylmuramate dehydrogenase: FN3523_0412.

## UDP-Glc biosynthesis, Glc => UDP-Glc (module M00549, complete in this genome)
1) alpha-D-Glucose => alpha-D-Glucose 6-phosphate. ATP + alpha-D-Glucose <=> ADP + alpha-D-Glucose 6-phosphate (R01786, EC 2.7.1.2). Catalysed by glucokinase: FN3523_0421; glucokinase: FN3523_0562, FN3523_0563, FN3523_0975.
2) alpha-D-Glucose 6-phosphate <=> D-Glucose 1-phosphate. D-Glucose 1-phosphate <=> alpha-D-Glucose 6-phosphate (R00959, EC 5.4.2.2). Catalysed by phosphoglucomutase: FN3523_0474.
3) D-Glucose 1-phosphate <=> UDP-glucose. UTP + D-Glucose 1-phosphate <=> Diphosphate + UDP-glucose (R00289, EC 2.7.7.9). Catalysed by UTP--glucose-1-phosphate uridylyltransferase: FN3523_0734.

## GDP-Man biosynthesis, Fru-6P => GDP-Man (module M01000, complete in this genome)
1) D-Fructose 6-phosphate <=> D-Mannose 6-phosphate. D-Mannose 6-phosphate <=> D-Fructose 6-phosphate (R00772, EC 5.3.1.8). Catalysed by mannose-6-phosphate isomerase: FN3523_0373.
2) D-Mannose 6-phosphate <=> D-Mannose 1-phosphate (R01818, EC 5.4.2.8). Catalysed by phosphomannomutase: FN3523_1475.
3) D-Mannose 1-phosphate <=> GDP-mannose. GTP + D-Mannose 1-phosphate <=> Diphosphate + GDP-mannose (R00885, EC 2.7.7.13). Catalysed by mannose-1-phosphate guanylyltransferase: FN3523_1476.

## UDP-Gal biosynthesis, Gal => UDP-Gal (module M00554, complete in this genome)
1) alpha-D-Galactose => alpha-D-Galactose 1-phosphate. ATP + alpha-D-Galactose <=> ADP + alpha-D-Galactose 1-phosphate (R01092, EC 2.7.1.6). Catalysed by galactokinase: FN3523_0636.
2) alpha-D-Galactose 1-phosphate <=> UDP-alpha-D-galactose. UDP-glucose + alpha-D-Galactose 1-phosphate <=> D-Glucose 1-phosphate + UDP-alpha-D-galactose (R00955, EC 2.7.7.12). Catalysed by UDPglucose--hexose-1-phosphate uridylyltransferase: FN3523_0637.

## Further reactions
1,6-Anhydro-N-acetyl-beta-muramate => N-Acetylmuramic acid 6-phosphate. ATP + 1,6-Anhydro-N-acetyl-beta-muramate + H2O <=> ADP + N-Acetylmuramic acid 6-phosphate (R12755, EC 2.7.1.170). Catalysed by anhydro-N-acetylmuramic acid kinase: FN3523_1390.
UDP-glucose => UDP-glucuronate. UDP-glucose + H2O + 2 NAD+ <=> UDP-glucuronate + 2 NADH + 2 H+ (R00286, EC 1.1.1.22). Catalysed by UDPglucose 6-dehydrogenase: FN3523_1285, FN3523_1486.
UDP-glucose <=> UDP-alpha-D-galactose (R00291, EC 5.1.3.2). Catalysed by UDP-glucose 4-epimerase: FN3523_1290.
Chitin => N-Acetyl-D-glucosamine. Chitin + H2O <=> N-Acetyl-D-glucosamine + Chitin (R01206, EC 3.2.1.14). Catalysed by chitinase: FN3523_0572, FN3523_1814.
N-Acetyl-D-glucosamine 6-phosphate => D-Glucosamine 6-phosphate. N-Acetyl-D-glucosamine 6-phosphate + H2O <=> D-Glucosamine 6-phosphate + Acetate (R02059, EC 3.5.1.25). Catalysed by N-acetylglucosamine-6-phosphate deacetylase: FN3523_1184.
Chitin => Chitobiose. Chitin + H2O <=> Chitobiose + Chitin (R02334, EC 3.2.1.14). Catalysed by chitinase: FN3523_0572, FN3523_1814.
Chitobiose => N-Acetyl-D-glucosamine. Chitobiose + H2O <=> 2 N-Acetyl-D-glucosamine (R00022, EC 3.2.1.52). Catalysed by beta-N-acetylhexosaminidase: FN3523_0979, FN3523_1540.
N-Acetylmuramic acid 6-phosphate <=> N-Acetyl-D-glucosamine 6-phosphate. (R)-Lactate + N-Acetyl-D-glucosamine 6-phosphate <=> N-Acetylmuramic acid 6-phosphate + H2O (R08555, EC 4.2.1.126). Catalysed by N-acetylmuramic acid 6-phosphate etherase: FN3523_1567.
alpha-D-Glucose 6-phosphate <=> beta-D-Fructose 6-phosphate (R02740, EC 5.3.1.9). Catalysed by glucose-6-phosphate isomerase: FN3523_0612.
alpha-D-Glucose 6-phosphate <=> D-Fructose 6-phosphate (R13199, EC 5.3.1.9). Catalysed by glucose-6-phosphate isomerase: FN3523_0612.
D-Glucose 1-phosphate <=> ADP-glucose. ATP + D-Glucose 1-phosphate <=> Diphosphate + ADP-glucose (R00948, EC 2.7.7.27). Catalysed by glucose-1-phosphate adenylyltransferase: FN3523_0475.
D-Glucose 1-phosphate => dTDP-glucose. dTTP + D-Glucose 1-phosphate <=> Diphosphate + dTDP-glucose (R02328, EC 2.7.7.24). Catalysed by glucose-1-phosphate thymidylyltransferase: FN3523_1478.
D-Fructose => D-Fructose 6-phosphate. ATP + D-Fructose <=> ADP + D-Fructose 6-phosphate (R00760, EC 2.7.1.4). Catalysed by fructokinase: FN3523_0596.

## Modules complete in this genome
UDP-Glc biosynthesis, Glc => UDP-Glc (M00549)
UDP-Gal biosynthesis, Gal => UDP-Gal (M00554)
UDP-GlcNAc biosynthesis, prokaryotes, Fru-6P => UDP-GlcNAc (M00909)
UDP-MurNAc biosynthesis, Fru-6P => UDP-MurNAc (M00995)
GDP-Man biosynthesis, Fru-6P => GDP-Man (M01000)
